DNA replication in Tenacibaculum skagerrakense

Class: Genetic information processing. Proteins placed by automatic annotation (unreviewed entries).

Member: ribonucleoside-diphosphate reductase (EC 1.17.4.1). Genes: EV195_101157 (A0A4R2P1Q0)
  a 2'-deoxyribonucleoside 5'-diphosphate + [thioredoxin]-disulfide + H2O = a ribonucleoside 5'-diphosphate + [thioredoxin]-dithiol [RHEA:23252]
Other members. Genes: EV195_101156 (A0A4R2P0J3)
